Organism: Methanoculleus marisnigri JR1. Proteins placed by automatic annotation (unreviewed entries).

Sub-pathway: (R)-mevalonate from acetyl-CoA
Step 3 of 3: hydroxymethylglutaryl-CoA reductase (NADPH) (EC 1.1.1.34). Genes: Memar_2365 (A3CY38)
  (R)-mevalonate + 2 NADP(+) + CoA = (3S)-3-hydroxy-3-methylglutaryl-CoA + 2 NADPH + 2 H(+) [RHEA:15989]

Pathway: (R)-mevalonate biosynthesis (metabolic intermediate biosynthesis) in Methanoculleus marisnigri JR1.
